# Chromatin organisation > histone chaperone activities > NAP-type histone chaperone

Organism: Ostreococcus lucimarinus
Source: MapMan bin assignment (Mercator4 X4, Ensembl Plants 39)

Genes assigned to this bin (1):
- OSTLU_41877 (predicted protein)

Identifier: 12.2.6
Parent bin: Chromatin organisation > histone chaperone activities
